N(7)-methylguanine-tRNA biosynthesis in Acidihalobacter aeolianus

Class: tRNA modification. Proteins placed by automatic annotation (unreviewed entries).

Member: tRNA (guanine(46)-N(7))-methyltransferase (EC 2.1.1.33). Genes: trmB (BJI67_02150, A0A1D8K4Z9)
  guanosine(46) in tRNA + S-adenosyl-L-methionine = N(7)-methylguanosine(46) in tRNA + S-adenosyl-L-homocysteine [RHEA:42708]
